Organism: Mus musculus
Source: Rat Genome Database disease ontology annotations
Evidence codes: ISO sequence orthology

Genes annotated directly (1):
- Cox11 (cytochrome c oxidase assembly protein 11, copper chaperone): ISO from OMIM; ISO from ClinVar PMID:25741868

Disease: mitochondrial complex IV deficiency nuclear type 23
A cytochrome-c oxidase deficiency disease characterized by infantile onset encephalopathy that has material basis in homozygous mutation in the COX11 gene on chromosome 17q22.
Identifier: DOID:0070485
Synonyms: MC4DN23
Parent terms: is a autosomal recessive disease; is a cytochrome-c oxidase deficiency disease
